One subsystem of EMBL GEMs Bacillus clarkii DSM 8720, a genome-scale metabolic model of Bacillus clarkii DSM 8720: 13 reactions and 16 genes.
The model file names no subsystems; reactions are grouped by the subsystem or pathway that their identifiers have in BiGG, VMH, KEGG or MetaCyc, so a group may be only a fragment of its pathway.

1. Alanyl aminopeptidase (cys-gly), EC 3.4.13.18
   Cys-Gly + H2O -> L-Cysteine + Glycine  (cytosol)
   Genes: WP_078592750.1 or WP_078598140.1

2. Cysteine synthase  Thiosulfate, EC 2.5.1.47, 2.5.1.49, 4.2.99.8
   O-Acetyl-L-serine + Reduced thioredoxin + Thiosulfate <-> Acetate + L-Cysteine + H+ + Sulfite + Oxidized thioredoxin  (cytosol)
   Genes: WP_078593233.1

3. Cysteine Desulfhydrase, EC 4.4.1.8
   L-Cysteine + H2O -> Hydrogen sulfide + Ammonium + Pyruvate  (cytosol)
   Genes: WP_078593317.1

4. Cysteine synthase, EC 2.5.1.65
   O-Acetyl-L-serine + Hydrogen sulfide -> Acetate + L-Cysteine + H+  (cytosol)
   Genes: WP_078594520.1 or WP_078594981.1 or WP_078595397.1

5. Cysteine desulfurase
   L-Cysteine -> L-Alanine + Sulfur  (cytosol)
   Genes: WP_078592750.1

6. Cysteine transaminase, EC 2.6.1.3
   2-Oxoglutarate + L-Cysteine <-> L-Glutamate + Mercaptopyruvate  (cytosol)
   Genes: WP_078595370.1

7. Cysteine synthase, EC 2.5.1.47, 2.5.1.65
   O-Acetyl-L-serine + Hydrogen sulfide -> Acetate + L-Cysteine  (cytosol)
   Genes: WP_078593233.1

8. Sulfate adenyltransferase, EC 2.7.7.4
   ATP + GTP + H2O + Sulfate -> Adenosine 5'-phosphosulfate + GDP + Phosphate + Diphosphate  (cytosol)
   Genes: WP_078593194.1

9. Adenylyl-sulfate kinase, EC 2.7.1.25
   Adenosine 5'-phosphosulfate + ATP -> ADP + H+ + 3'-Phosphoadenylyl sulfate  (cytosol)
   Genes: WP_078595139.1 or WP_078597843.1

10. Phosphoadenylyl-sulfate reductase (thioredoxin), EC 1.8.4.8
   3'-Phosphoadenylyl sulfate + Reduced thioredoxin -> 2 H+ + Adenosine 3',5'-bisphosphate + Sulfite + Oxidized thioredoxin  (cytosol)
   Genes: WP_078595116.1 or WP_078595141.1

11. 3',5'-bisphosphate nucleotidase, EC 3.1.3.7
   H2O + Adenosine 3',5'-bisphosphate -> AMP + Phosphate  (cytosol)

12. Serine O-acetyltransferase, EC 2.3.1.30
   Acetyl-CoA + L-Serine <-> O-Acetyl-L-serine + CoA  (cytosol)
   Genes: WP_078593212.1 or WP_078595274.1

13. O-acetyl-L-serine sulfhydrylase, EC 2.5.1.47
   O-Acetyl-L-serine + Thiosulfate -> Acetate + S-Sulfo-L-cysteine  (cytosol)
   Genes: WP_078593233.1 or WP_078595587.1

Subsystem: Cysteine Metabolism